Pathway: Citrate cycle (TCA cycle) - Shewanella pealeana
KEGG pathway spl00020
Organism: Shewanella pealeana (Prokaryotes > Bacteria > other Gammaproteobacteria > Shewanella)
Genes are placed on KEGG's reference pathway by orthology. The organism may not use every step.
Class: Metabolism > Carbohydrate metabolism

The citrate cycle (TCA cycle, Krebs cycle) is an important aerobic pathway for the final steps of the oxidation of carbohydrates and fatty acids. The cycle starts with acetyl-CoA, the activated form of acetate, derived from glycolysis and pyruvate oxidation for carbohydrates and from beta oxidation of fatty acids. The two-carbon acetyl group in acetyl-CoA is transferred to the four-carbon compound of oxaloacetate to form the six-carbon compound of citrate. In a series of reactions two carbons in citrate are oxidized to CO2 and the reaction pathway supplies NADH for use in the oxidative phosphorylation and other metabolic processes. The pathway also supplies important precursor metabolites including 2-oxoglutarate. At the end of the cycle the remaining four-carbon part is transformed back to oxaloacetate. According to the genome sequence data, many organisms seem to lack genes for the full cycle, but contain genes for specific segments.

## Citrate cycle (TCA cycle, Krebs cycle) (module M00009, complete in this genome)
Step 1: Acetyl-CoA + Oxaloacetate <=> Citrate. Citrate + CoA <=> Acetyl-CoA + H2O + Oxaloacetate (R00351, EC 2.3.3.1). Catalysed by citrate synthase: Spea_1783.
Step 2: Citrate <=> Isocitrate. Citrate <=> cis-Aconitate + H2O (R01325, EC 4.2.1.3). Catalysed by aconitate hydratase 2 / 2-methylisocitrate dehydratase: Spea_0425. Then: Isocitrate <=> cis-Aconitate + H2O (R01900, EC 4.2.1.3). Catalysed by aconitate hydratase 2 / 2-methylisocitrate dehydratase: Spea_0425. Alternatively: Citrate <=> Isocitrate (R01324, EC 4.2.1.3). Catalysed by aconitate hydratase 2 / 2-methylisocitrate dehydratase: Spea_0425.
Step 3: Isocitrate => 2-Oxoglutarate. Isocitrate + NADP+ <=> Oxalosuccinate + NADPH + H+ (R01899, EC 1.1.1.42). Catalysed by isocitrate dehydrogenase: Spea_2535. Then: Oxalosuccinate <=> 2-Oxoglutarate + CO2 (R00268, EC 1.1.1.42). Catalysed by isocitrate dehydrogenase: Spea_2535. Alternatively: Isocitrate + NADP+ <=> 2-Oxoglutarate + CO2 + NADPH + H+ (R00267, EC 1.1.1.42). Catalysed by isocitrate dehydrogenase: Spea_2535. Alternatively: Isocitrate + NAD+ <=> 2-Oxoglutarate + CO2 + NADH + H+ (R00709, EC 1.1.1.41). Catalysed by isocitrate dehydrogenase (NAD+): Spea_2980.
Step 4: 2-Oxoglutarate + Enzyme N6-(lipoyl)lysine => [Dihydrolipoyllysine-residue succinyltransferase] S-succinyldihydrolipoyllysine. 2-Oxoglutarate + Thiamin diphosphate <=> 3-Carboxy-1-hydroxypropyl-ThPP + CO2 (R00621, EC 1.2.4.2). Catalysed by 2-oxoglutarate dehydrogenase E1 component: Spea_1788. Then: 3-Carboxy-1-hydroxypropyl-ThPP + Enzyme N6-(lipoyl)lysine <=> [Dihydrolipoyllysine-residue succinyltransferase] S-succinyldihydrolipoyllysine + Thiamin diphosphate (R03316, EC 1.2.4.2). Catalysed by 2-oxoglutarate dehydrogenase E1 component: Spea_1788. Alternatively: 2-Oxoglutarate + Enzyme N6-(lipoyl)lysine <=> [Dihydrolipoyllysine-residue succinyltransferase] S-succinyldihydrolipoyllysine + CO2 (R01700, EC 1.2.4.2). Catalysed by 2-oxoglutarate dehydrogenase E1 component: Spea_1788.
Step 5: [Dihydrolipoyllysine-residue succinyltransferase] S-succinyldihydrolipoyllysine <=> Succinyl-CoA + Enzyme N6-(dihydrolipoyl)lysine. Succinyl-CoA + Enzyme N6-(dihydrolipoyl)lysine <=> CoA + [Dihydrolipoyllysine-residue succinyltransferase] S-succinyldihydrolipoyllysine (R02570, EC 2.3.1.61). Catalysed by 2-oxoglutarate dehydrogenase E2 component (dihydrolipoamide succinyltransferase): Spea_1789.
Step 6: Enzyme N6-(dihydrolipoyl)lysine <=> Enzyme N6-(lipoyl)lysine. Enzyme N6-(dihydrolipoyl)lysine + NAD+ <=> Enzyme N6-(lipoyl)lysine + NADH + H+ (R07618, EC 1.8.1.4). Catalysed by dihydrolipoyl dehydrogenase: Spea_0421.
Step 7: Succinyl-CoA <=> Succinate. ATP + Succinate + CoA <=> ADP + Orthophosphate + Succinyl-CoA (R00405, EC 6.2.1.5). Catalysed by succinyl-CoA synthetase alpha subunit: Spea_1791; succinyl-CoA synthetase beta subunit: Spea_1790.
Step 8: Succinate <=> Fumarate. Quinone + Succinate <=> Hydroquinone + Fumarate (R02164, EC 1.3.5.1). Catalysed by succinate dehydrogenase flavoprotein subunit: Spea_0394; succinate dehydrogenase flavoprotein subunit: Spea_1786; succinate dehydrogenase iron-sulfur subunit: Spea_1787; succinate dehydrogenase cytochrome b subunit: Spea_1784; succinate dehydrogenase membrane anchor subunit: Spea_1785; succinate dehydrogenase iron-sulfur subunit: Spea_0395; succinate dehydrogenase subunit C: Spea_0392, Spea_0393.
Step 9: Fumarate <=> (S)-Malate. (S)-Malate <=> Fumarate + H2O (R01082, EC 4.2.1.2). Catalysed by fumarate hydratase, class I: Spea_2038.
Step 10: (S)-Malate <=> Oxaloacetate. (S)-Malate + NAD+ <=> Oxaloacetate + NADH + H+ (R00342, EC 1.1.1.37). Catalysed by malate dehydrogenase: Spea_0850.

## Pyruvate oxidation, pyruvate => acetyl-CoA (module M00307, complete in this genome)
Step 1: Pyruvate + Thiamin diphosphate => 2-(alpha-Hydroxyethyl)thiamine diphosphate. Pyruvate + Thiamin diphosphate <=> 2-(alpha-Hydroxyethyl)thiamine diphosphate + CO2 (R00014, EC 1.2.4.1). Catalysed by pyruvate dehydrogenase E1 component: Spea_0419.
Step 2: 2-(alpha-Hydroxyethyl)thiamine diphosphate + Enzyme N6-(lipoyl)lysine <=> [Dihydrolipoyllysine-residue acetyltransferase] S-acetyldihydrolipoyllysine + Thiamin diphosphate (R03270, EC 1.2.4.1). Catalysed by pyruvate dehydrogenase E1 component: Spea_0419.
Step 3: [Dihydrolipoyllysine-residue acetyltransferase] S-acetyldihydrolipoyllysine <=> Acetyl-CoA + Enzyme N6-(dihydrolipoyl)lysine. Acetyl-CoA + Enzyme N6-(dihydrolipoyl)lysine <=> CoA + [Dihydrolipoyllysine-residue acetyltransferase] S-acetyldihydrolipoyllysine (R02569, EC 2.3.1.12). Catalysed by pyruvate dehydrogenase E2 component (dihydrolipoyllysine-residue acetyltransferase): Spea_0420.
Alternative to steps 1-3: Pyruvate => Acetyl-CoA. Pyruvate + CoA + NAD+ <=> Acetyl-CoA + CO2 + NADH + H+ (R00209, EC 1.2.1.104). Catalysed by pyruvate dehydrogenase E1 component: Spea_0419; dihydrolipoyl dehydrogenase: Spea_0421; pyruvate dehydrogenase E2 component (dihydrolipoyllysine-residue acetyltransferase): Spea_0420.
Step 4: Enzyme N6-(dihydrolipoyl)lysine <=> Enzyme N6-(lipoyl)lysine. Reaction R07618 (Spea_0421), as in step 6 of module M00009.

## Further reactions
Oxaloacetate => Phosphoenolpyruvate. ATP + Oxaloacetate <=> ADP + Phosphoenolpyruvate + CO2 (R00341, EC 4.1.1.49). Catalysed by phosphoenolpyruvate carboxykinase (ATP): Spea_0140.
Fumarate <=> Succinate. Succinate + 2 Ferricytochrome c <=> Fumarate + 2 Ferrocytochrome c (R13137, EC 1.3.2.4). Catalysed by fumarate reductase (cytochrome): Spea_0722.

## Modules complete in this genome
Citrate cycle, first carbon oxidation, oxaloacetate => 2-oxoglutarate (M00010)
Citrate cycle, second carbon oxidation, 2-oxoglutarate => oxaloacetate (M00011)
Gluconeogenesis, oxaloacetate => fructose-6P (M00003)
Citrate cycle (TCA cycle, Krebs cycle) (M00009)
Pyruvate oxidation, pyruvate => acetyl-CoA (M00307)
Methylcitrate cycle (M00982)
